A KEGG organism pathway
Organism: Rhododendron vialii (Eukaryotes > Plants > Eudicots > Heath family)
Genes are placed on KEGG's reference pathway by orthology. The organism may not use every step.

Reaction sequence 1
(1) L-Leucine <=> 4-Methyl-2-oxopentanoate. L-Leucine + 2-Oxoglutarate <=> 4-Methyl-2-oxopentanoate + L-Glutamate (R01090, EC 2.6.1.42). Catalysed by branched-chain amino acid aminotransferase: 131302294, 131304088, 131329872, 131332481.
(2) 4-Methyl-2-oxopentanoate + Enzyme N6-(lipoyl)lysine => [Dihydrolipoyllysine-residue (2-methylpropanoyl)transferase] S-(3-methylbutanoyl)dihydrolipoyllysine. 4-Methyl-2-oxopentanoate + Thiamin diphosphate <=> 3-Methyl-1-hydroxybutyl-ThPP + CO2 (R07601, EC 1.2.4.4). Catalysed by 2-oxoisovalerate dehydrogenase E1 component subunit alpha: 131306582, 131336452; 2-oxoisovalerate dehydrogenase E1 component subunit beta: 131315365. Then: 3-Methyl-1-hydroxybutyl-ThPP + Enzyme N6-(lipoyl)lysine <=> [Dihydrolipoyllysine-residue (2-methylpropanoyl)transferase] S-(3-methylbutanoyl)dihydrolipoyllysine + Thiamin diphosphate (R07602, EC 1.2.4.4). Catalysed by 2-oxoisovalerate dehydrogenase E1 component subunit alpha: 131306582, 131336452; 2-oxoisovalerate dehydrogenase E1 component subunit beta: 131315365.
(3) [Dihydrolipoyllysine-residue (2-methylpropanoyl)transferase] S-(3-methylbutanoyl)dihydrolipoyllysine => 3-Methylbutanoyl-CoA + Enzyme N6-(dihydrolipoyl)lysine. 3-Methylbutanoyl-CoA + Enzyme N6-(dihydrolipoyl)lysine <=> CoA + [Dihydrolipoyllysine-residue (2-methylpropanoyl)transferase] S-(3-methylbutanoyl)dihydrolipoyllysine (R04097, EC 2.3.1.168). Catalysed by 2-oxoisovalerate dehydrogenase E2 component (dihydrolipoyl transacylase): 131324522.
(4) Enzyme N6-(dihydrolipoyl)lysine => Enzyme N6-(lipoyl)lysine. Enzyme N6-(dihydrolipoyl)lysine + NAD+ <=> Enzyme N6-(lipoyl)lysine + NADH + H+ (R07618, EC 1.8.1.4). Catalysed by dihydrolipoyl dehydrogenase: 131316395, 131322272, 131325634.
(5) From the product of step 3: 3-Methylbutanoyl-CoA => 3-Methylcrotonyl-CoA. 3-Methylbutanoyl-CoA + FAD <=> 3-Methylcrotonyl-CoA + FADH2 (R04095, EC 1.3.8.4, 1.3.8.7). Catalysed by acyl-CoA dehydrogenase: 131324539; isovaleryl-CoA dehydrogenase: 131297924, 131314856.
(6) 3-Methylcrotonyl-CoA => 3-Methylglutaconyl-CoA. ATP + 3-Methylcrotonyl-CoA + HCO3- <=> ADP + Orthophosphate + 3-Methylglutaconyl-CoA (R04138, EC 6.4.1.4). Catalysed by 3-methylcrotonyl-CoA carboxylase alpha subunit: 131312339; 3-methylcrotonyl-CoA carboxylase beta subunit: 131326679.
(7) 3-Methylglutaconyl-CoA <=> (S)-3-Hydroxy-3-methylglutaryl-CoA. (S)-3-Hydroxy-3-methylglutaryl-CoA <=> 3-Methylglutaconyl-CoA + H2O (R02085, EC 4.2.1.18). Catalysed by methylglutaconyl-CoA hydratase: 131322176.
(8) (S)-3-Hydroxy-3-methylglutaryl-CoA => Acetoacetate. (S)-3-Hydroxy-3-methylglutaryl-CoA <=> Acetyl-CoA + Acetoacetate (R01360, EC 4.1.3.4). Catalysed by hydroxymethylglutaryl-CoA lyase: 131312534, 131322216.

Further reactions
  3-Methyl-2-oxobutanoic acid + Thiamin diphosphate => 2-Methyl-1-hydroxypropyl-ThPP. 3-Methyl-2-oxobutanoic acid + Thiamin diphosphate <=> 2-Methyl-1-hydroxypropyl-ThPP + CO2 (R07599, EC 1.2.4.4). Catalysed by 2-oxoisovalerate dehydrogenase E1 component subunit alpha: 131306582, 131336452; 2-oxoisovalerate dehydrogenase E1 component subunit beta: 131315365.
  2-Methyl-1-hydroxypropyl-ThPP + Enzyme N6-(lipoyl)lysine <=> [Dihydrolipoyllysine-residue (2-methylpropanoyl)transferase] S-(2-methylpropanoyl)dihydrolipoyllysine + Thiamin diphosphate (R07600, EC 1.2.4.4). Catalysed by 2-oxoisovalerate dehydrogenase E1 component subunit alpha: 131306582, 131336452; 2-oxoisovalerate dehydrogenase E1 component subunit beta: 131315365.
  (S)-3-Methyl-2-oxopentanoic acid + Thiamin diphosphate => 2-Methyl-1-hydroxybutyl-ThPP. (S)-3-Methyl-2-oxopentanoic acid + Thiamin diphosphate <=> 2-Methyl-1-hydroxybutyl-ThPP + CO2 (R07603, EC 1.2.4.4). Catalysed by 2-oxoisovalerate dehydrogenase E1 component subunit alpha: 131306582, 131336452; 2-oxoisovalerate dehydrogenase E1 component subunit beta: 131315365.
  Enzyme N6-(lipoyl)lysine + 2-Methyl-1-hydroxybutyl-ThPP => [Dihydrolipoyllysine-residue (2-methylpropanoyl)transferase] S-(2-methylbutanoyl)dihydrolipoyllysine + Thiamin diphosphate. 2-Methyl-1-hydroxybutyl-ThPP + Enzyme N6-(lipoyl)lysine <=> [Dihydrolipoyllysine-residue (2-methylpropanoyl)transferase] S-(2-methylbutanoyl)dihydrolipoyllysine + Thiamin diphosphate (R07604, EC 1.2.4.4). Catalysed by 2-oxoisovalerate dehydrogenase E1 component subunit alpha: 131306582, 131336452; 2-oxoisovalerate dehydrogenase E1 component subunit beta: 131315365.
  [Dihydrolipoyllysine-residue (2-methylpropanoyl)transferase] S-(2-methylbutanoyl)dihydrolipoyllysine => (S)-2-Methylbutanoyl-CoA + Enzyme N6-(dihydrolipoyl)lysine. (S)-2-Methylbutanoyl-CoA + Enzyme N6-(dihydrolipoyl)lysine <=> CoA + [Dihydrolipoyllysine-residue (2-methylpropanoyl)transferase] S-(2-methylbutanoyl)dihydrolipoyllysine (R03174, EC 2.3.1.168). Catalysed by 2-oxoisovalerate dehydrogenase E2 component (dihydrolipoyl transacylase): 131324522.
  (S)-2-Methylbutanoyl-CoA => 2-Methylbut-2-enoyl-CoA. (S)-2-Methylbutanoyl-CoA + Acceptor <=> 2-Methylbut-2-enoyl-CoA + Reduced acceptor (R03172, EC 1.3.8.7). Catalysed by acyl-CoA dehydrogenase: 131324539.
  2-Methylbut-2-enoyl-CoA => (2S,3S)-3-Hydroxy-2-methylbutanoyl-CoA. (2S,3S)-3-Hydroxy-2-methylbutanoyl-CoA <=> 2-Methylbut-2-enoyl-CoA + H2O (R04204, EC 4.2.1.17). Catalysed by enoyl-CoA hydratase: 131322558.
  2-Methylacetoacetyl-CoA => Propanoyl-CoA + Acetyl-CoA. Propanoyl-CoA + Acetyl-CoA <=> CoA + 2-Methylacetoacetyl-CoA (R00927, EC 2.3.1.16). Catalysed by acetyl-CoA acyltransferase 1: 131300387, 131314168, 131318021.
  Acetyl-CoA <=> Acetoacetyl-CoA. 2 Acetyl-CoA <=> CoA + Acetoacetyl-CoA (R00238, EC 2.3.1.16, 2.3.1.9). Catalysed by acetyl-CoA C-acetyltransferase: 131315183, 131323429, 131330398; acetyl-CoA acyltransferase 1: 131300387, 131314168, 131318021.
  Acetyl-CoA + Acetoacetyl-CoA => (S)-3-Hydroxy-3-methylglutaryl-CoA. (S)-3-Hydroxy-3-methylglutaryl-CoA + CoA <=> Acetyl-CoA + H2O + Acetoacetyl-CoA (R01978, EC 2.3.3.10). Catalysed by hydroxymethylglutaryl-CoA synthase: 131331841.
  [Dihydrolipoyllysine-residue (2-methylpropanoyl)transferase] S-(2-methylpropanoyl)dihydrolipoyllysine => 2-Methylpropanoyl-CoA + Enzyme N6-(dihydrolipoyl)lysine. 2-Methylpropanoyl-CoA + Enzyme N6-(dihydrolipoyl)lysine <=> CoA + [Dihydrolipoyllysine-residue (2-methylpropanoyl)transferase] S-(2-methylpropanoyl)dihydrolipoyllysine (R02662, EC 2.3.1.168). Catalysed by 2-oxoisovalerate dehydrogenase E2 component (dihydrolipoyl transacylase): 131324522.
  2-Methylpropanoyl-CoA => 2-Methylprop-2-enoyl-CoA. 2-Methylpropanoyl-CoA + Acceptor <=> 2-Methylprop-2-enoyl-CoA + Reduced acceptor (R02661, EC 1.3.8.7). Catalysed by acyl-CoA dehydrogenase: 131324539.
  2-Methylprop-2-enoyl-CoA => (S)-3-Hydroxyisobutyryl-CoA. 2-Methylprop-2-enoyl-CoA + H2O <=> (S)-3-Hydroxyisobutyryl-CoA (R04224, EC 4.2.1.17). Catalysed by enoyl-CoA hydratase: 131322558.
  (S)-3-Hydroxyisobutyryl-CoA => (S)-3-Hydroxyisobutyrate. (S)-3-Hydroxyisobutyryl-CoA + H2O <=> CoA + (S)-3-Hydroxyisobutyrate (R05064, EC 3.1.2.4). Catalysed by 3-hydroxyisobutyryl-CoA hydrolase: 131317817, 131320190, 131321787, 131332521, 131334174, 131334818.
  (S)-3-Hydroxyisobutyrate <=> (S)-Methylmalonate semialdehyde. (S)-3-Hydroxyisobutyrate + NAD+ <=> (S)-Methylmalonate semialdehyde + NADH + H+ (R05066, EC 1.1.1.31). Catalysed by 3-hydroxyisobutyrate dehydrogenase: 131325450, 131326507; 3-hydroxyisobutyrate/3-hydroxypropionate dehydrogenase: 131312948.
  (S)-Methylmalonate semialdehyde => Methylmalonate. (S)-Methylmalonate semialdehyde + NAD+ + H2O <=> Methylmalonate + NADH + H+ (R03869, EC 1.2.1.3). Catalysed by aldehyde dehydrogenase (NAD+): 131298120, 131298406, 131303574, 131307290, 131310286, 131314598, 131324628; aldehyde dehydrogenase family 7 member A1: 131311412.
  Methylmalonate => (R)-Methylmalonyl-CoA. Methylmalonate + CoA + ATP <=> (R)-Methylmalonyl-CoA + AMP + Diphosphate (R03383, EC 6.2.1.-). Catalysed by malonyl-CoA/methylmalonyl-CoA synthetase: 131336310.
  3-Methylcrotonyl-CoA <=> 3-Hydroxyisovaleryl-CoA. 3-Hydroxyisovaleryl-CoA <=> 3-Methylcrotonyl-CoA + H2O (R04137, EC 4.2.1.17). Catalysed by enoyl-CoA hydratase: 131322558.
  L-Valine <=> 3-Methyl-2-oxobutanoic acid. L-Valine + 2-Oxoglutarate <=> 3-Methyl-2-oxobutanoic acid + L-Glutamate (R01214, EC 2.6.1.42). Catalysed by branched-chain amino acid aminotransferase: 131302294, 131304088, 131329872, 131332481.
  (R)-3-Amino-2-methylpropanoate <=> 2-Methyl-3-oxopropanoate. (R)-3-Amino-2-methylpropanoate + Pyruvate <=> 2-Methyl-3-oxopropanoate + L-Alanine (R02050, EC 2.6.1.40). Catalysed by alanine-glyoxylate transaminase / (R)-3-amino-2-methylpropionate-pyruvate transaminase: 131303901, 131326129.
  2-Methyl-3-oxopropanoate => Propanoyl-CoA. 2-Methyl-3-oxopropanoate + CoA + NAD+ <=> Propanoyl-CoA + CO2 + NADH + H+ (R00922, EC 1.2.1.27). Catalysed by malonate-semialdehyde dehydrogenase (acetylating) / methylmalonate-semialdehyde dehydrogenase: 131304749, 131307771, 131308067, 131325657.
  L-Isoleucine <=> (S)-3-Methyl-2-oxopentanoic acid. L-Isoleucine + 2-Oxoglutarate <=> (S)-3-Methyl-2-oxopentanoic acid + L-Glutamate (R02199, EC 2.6.1.42). Catalysed by branched-chain amino acid aminotransferase: 131302294, 131304088, 131329872, 131332481.

The pathway described above: Valine, leucine and isoleucine degradation - Rhododendron vialii
KEGG pathway rvl00280
Class: Metabolism > Amino acid metabolism

Modules complete in this genome
  Leucine degradation, leucine => acetoacetate + acetyl-CoA (M00036)
